Taurine biosynthesis in Ptilorrhoa leucosticta

Class: Organosulfur biosynthesis. Proteins placed by automatic annotation (unreviewed entries).

Sub-pathway: hypotaurine from L-cysteine
Step 1 of 2: cysteine dioxygenase (EC 1.13.11.20). Genes: Cdo1 (PTILEU_R12415, A0A7K8M5H4)
  L-cysteine + O2 = 3-sulfino-L-alanine + H(+) [RHEA:20441]
